Murein Recycling in Vibrio natriegens NBRC 15636 = ATCC 14048 = DSM 759
Subsystem of modelc (27410/27410-2020-group-project-group-7_vibrio-natriegens), a genome-scale metabolic model of Vibrio natriegens NBRC 15636 = ATCC 14048 = DSM 759. It holds 32 reactions and 28 genes.
The model file names no subsystems; reactions are grouped by the subsystem or pathway that their identifiers have in BiGG, VMH, KEGG or MetaCyc, so a group may be only a fragment of its pathway.

- H2O + Two disacharide linked murein units, tripeptide crosslinked tetrapeptide (A2pm->D-ala) (middle of chain) → Two linked disacharide tetrapeptide and tripeptide murein units (uncrosslinked, middle of chain) in the periplasm. Murein D,D-endopeptidase (murein3px4p) (periplasm), encoded by WP_014232896.1 or WP_020333626.1.
- Two linked disacharide tetrapeptide and tripeptide murein units (uncrosslinked, middle of chain) → N-Acetyl-D-glucosamine(anhydrous)N-Acetylmuramyl-tripeptide + N-Acetyl-D-glucosamine(anhydrous)N-Acetylmuramyl-tetrapeptide in the periplasm. Murein lytic transglycosylase (murein4p3p) (periplasm), encoded by WP_014231178.1 or WP_020333689.1 or WP_020334006.1 or WP_020334308.1 or WP_020335131.1 or WP_020335938.1.
- N-Acetyl-D-glucosamine(anhydrous)N-Acetylmuramyl-tripeptide + H2O → L-alanine-D-glutamate-meso-2,6-diaminoheptanedioate + N-Acetyl-D-glucosamine(anhydrous)N-Acetylmuramic acid in the periplasm. N-Acetyl-D-glucosamine(anhydrous)N-Acetylmuramyl-tripeptide amidase (periplasm), encoded by WP_020336184.1.
- ATP [cytosol] + H2O [cytosol] + L-alanine-D-glutamate-meso-2,6-diaminoheptanedioate [periplasm] → L-alanine-D-glutamate-meso-2,6-diaminoheptanedioate [cytosol] + ADP [cytosol] + H+ [cytosol] + Phosphate [cytosol]. Tripeptide (LalaDgluMdap) transport via ABC system (periplasm), encoded by (WP_014232524.1 and WP_020335663.1 and WP_174522159.1) or (WP_014232524.1 and WP_020335663.1 and WP_024372818.1 and WP_174522159.1).
- L-alanine-D-glutamate-meso-2,6-diaminoheptanedioate + H2O → Meso-2,6-Diaminoheptanedioate + L-alanine-D-glutamate in the cytosol. L-alanyl-gamma-D-glutamyl-meso-diaminopimelate hydrolase, encoded by WP_024372622.1.
- L-alanine-D-glutamate ⇌ L-alanine-L-glutamate in the cytosol. L-alanyl-gamma-glutamate epimerase (EC 5.1.1.20), encoded by WP_020335356.1.
- L-alanine-L-glutamate + H2O → L-Alanine + L-Glutamate in the cytosol. L-alanyl-gamma-L-glutamate peptidase (EC 3.4.13.18), encoded by WP_020333696.1.
- L-alanine-D-glutamate-meso-2,6-diaminoheptanedioate + ATP + UDP-N-acetylmuramate → ADP + H+ + Phosphate + UDP-N-acetylmuramoyl-L-alanyl-D-gamma-glutamyl-meso-2,6-diaminopimelate in the cytosol. UDP-N-acetylmuramate:L-alanyl-gamma-D-glutamyl-meso-diaminopimelate ligase, encoded by WP_020335826.1.
- N-Acetyl-D-glucosamine(anhydrous)N-Acetylmuramic acid [periplasm] + H+ [periplasm] → N-Acetyl-D-glucosamine(anhydrous)N-Acetylmuramic acid [cytosol] + H+ [cytosol]. GlcNAc-anhMurNAc transport in via proton symport (periplasm), encoded by WP_014232799.1.
- N-Acetyl-D-glucosamine(anhydrous)N-Acetylmuramic acid + H2O → N-Acetyl-D-glucosamine + 1,6-anhydrous-N-Acetylmuramate in the cytosol. N-Acetyl-D-glucosamine(anhydrous)N-Acetylmuramyl beta -1,4-N-acetylglucosaminidase, encoded by WP_020335935.1.
- N-Acetyl-D-glucosamine + ATP → N-Acetyl-D-glucosamine 6-phosphate + ADP + H+ in the cytosol. N-acetylglucosamine kinase (EC 2.7.1.59), encoded by WP_014231796.1.
- 1,6-anhydrous-N-Acetylmuramate + ATP + H2O → N-acetylmuramate 6-phosphate + ADP + H+ in the cytosol. 1,6-anhydrous-N-Acetylmuramate kinase, encoded by WP_020335934.1.
- N-Acetyl-D-glucosamine(anhydrous)N-Acetylmuramyl-tripeptide [periplasm] + H+ [periplasm] → N-Acetyl-D-glucosamine(anhydrous)N-Acetylmuramyl-tripeptide [cytosol] + H+ [cytosol]. GlcNAc-anhMurNAc tripeptide transport in via proton symport (periplasm), encoded by WP_014232799.1.
- N-Acetyl-D-glucosamine(anhydrous)N-Acetylmuramyl-tripeptide + H2O → L-alanine-D-glutamate-meso-2,6-diaminoheptanedioate + N-Acetyl-D-glucosamine(anhydrous)N-Acetylmuramic acid in the cytosol. N-Acetyl-D-glucosamine(anhydrous)N-Acetylmuramyl-tripeptide amidase, encoded by WP_020333945.1.
- N-Acetyl-D-glucosamine(anhydrous)N-Acetylmuramyl-tripeptide + H2O → N-Acetyl-D-glucosamine + 1,6-anhydrous-N-Acetylmuramyl-tripeptide in the cytosol. N-Acetyl-D-glucosamine(anhydrous)N-Acetylmuramyl-tripeptide beta -1,4-N-acetylglucosaminidase, encoded by WP_020335935.1.
- 1,6-anhydrous-N-Acetylmuramyl-tripeptide + H2O → L-alanine-D-glutamate-meso-2,6-diaminoheptanedioate + 1,6-anhydrous-N-Acetylmuramate in the cytosol. Anhydrous-N-Acetylmuramyl-tripeptide amidase, encoded by WP_020333945.1.
- N-Acetyl-D-glucosamine(anhydrous)N-Acetylmuramyl-tetrapeptide + H2O → L-alanine-D-glutamate-meso-2,6-diaminoheptanedioate-D-alanine + N-Acetyl-D-glucosamine(anhydrous)N-Acetylmuramic acid in the periplasm. N-Acetyl-D-glucosamine(anhydrous)N-Acetylmuramyl-tetrapeptide amidase (periplasm), encoded by WP_020336184.1.
- ATP [cytosol] + H2O [cytosol] + L-alanine-D-glutamate-meso-2,6-diaminoheptanedioate-D-alanine [periplasm] → L-alanine-D-glutamate-meso-2,6-diaminoheptanedioate-D-alanine [cytosol] + ADP [cytosol] + H+ [cytosol] + Phosphate [cytosol]. Tetrapeptide (LalaDgluMdapDala) transport via ABC system (periplasm), encoded by (WP_014232524.1 and WP_020335663.1 and WP_174522159.1) or (WP_014232524.1 and WP_020335663.1 and WP_024372818.1 and WP_174522159.1).
- L-alanine-D-glutamate-meso-2,6-diaminoheptanedioate-D-alanine + ATP + UDP-N-acetylmuramate → ADP + H+ + Phosphate + UDP-N-acetylmuramoyl-L-alanyl-D-gamma-glutamyl-meso-2,6-diaminopimelate-D-alanine in the cytosol. UDP-N-acetylmuramate:L-alanyl-gamma-D-glutamyl-meso-diaminopimelate-D-alanine ligase, encoded by WP_020335826.1.
- H2O + UDP-N-acetylmuramoyl-L-alanyl-D-gamma-glutamyl-meso-2,6-diaminopimelate-D-alanine → D-Alanine + UDP-N-acetylmuramoyl-L-alanyl-D-gamma-glutamyl-meso-2,6-diaminopimelate in the cytosol. UDP-N-acetylmuramoyl-L-alanyl-D-gamma-glutamyl-meso-2,6-diaminopimelate-D-alanine L,D-carboxypeptidase, no gene assigned.
- N-Acetyl-D-glucosamine(anhydrous)N-Acetylmuramyl-tetrapeptide [periplasm] + H+ [periplasm] → N-Acetyl-D-glucosamine(anhydrous)N-Acetylmuramyl-tetrapeptide [cytosol] + H+ [cytosol]. GlcNAc-anhMurNAc tetrapeptide transport in via proton symport (periplasm), encoded by WP_014232799.1.
- N-Acetyl-D-glucosamine(anhydrous)N-Acetylmuramyl-tetrapeptide + H2O → L-alanine-D-glutamate-meso-2,6-diaminoheptanedioate-D-alanine + N-Acetyl-D-glucosamine(anhydrous)N-Acetylmuramic acid in the cytosol. N-Acetyl-D-glucosamine(anhydrous)N-Acetylmuramyl-tetrapeptide amidase, encoded by WP_020333945.1.
- N-Acetyl-D-glucosamine(anhydrous)N-Acetylmuramyl-tetrapeptide + H2O → N-Acetyl-D-glucosamine + 1,6-anhydrous-N-Acetylmuramyl-tetrapeptide in the cytosol. N-Acetyl-D-glucosamine(anhydrous)N-Acetylmuramyl-tetrapeptide beta -1,4-N-acetylglucosaminidase, encoded by WP_020335935.1.
- 1,6-anhydrous-N-Acetylmuramyl-tetrapeptide + H2O → L-alanine-D-glutamate-meso-2,6-diaminoheptanedioate-D-alanine + 1,6-anhydrous-N-Acetylmuramate in the cytosol. Anhydrous-N-Acetylmuramyl-tetrapeptide amidase, encoded by WP_020333945.1.
- H2O + Two disacharide linked murein units, pentapeptide crosslinked tetrapeptide (A2pm->D-ala) (middle of chain) → Two linked disacharide pentapeptide and tetrapeptide murein units (uncrosslinked, middle of chain) in the periplasm. Murein D,D-endopeptidase (murein5px4p) (periplasm), encoded by WP_014232896.1 or WP_020333626.1.
- H2O + Three disacharide linked murein units (tetrapeptide crosslinked tetrapeptide (A2pm->D-ala) & tetrapeptide corsslinked tetrapeptide (A2pm->D-ala)) (middle of chain) → Three disacharide linked murein units (tetrapeptide crosslinked tetrapeptide (A2pm->D-ala), one uncrosslinked tetrapaptide) (middle of chain) in the periplasm. Murein D,D-endopeptidase (murein4px4px4p) (periplasm), encoded by WP_014232896.1 or WP_020333626.1.
- Three disacharide linked murein units (tetrapeptide crosslinked tetrapeptide (A2pm->D-ala), one uncrosslinked tetrapaptide) (middle of chain) → N-Acetyl-D-glucosamine(anhydrous)N-Acetylmuramyl-tetrapeptide + Two disacharide linked murein units, tetrapeptide corsslinked tetrapeptide (A2pm->D-ala) (middle of chain) in the periplasm. Murein lytic transglycosylase (murein4px4p4p) (periplasm), encoded by WP_014231178.1 or WP_020333689.1 or WP_020334006.1 or WP_020334308.1 or WP_020335131.1 or WP_020335938.1.
- H2O + Two disacharide linked murein units, tetrapeptide corsslinked tetrapeptide (A2pm->D-ala) (middle of chain) → Two linked disacharide tetrapeptide murein units (uncrosslinked, middle of chain) in the periplasm. Murein D,D-endopeptidase (murein4px4p) (periplasm), encoded by WP_014232896.1 or WP_020333626.1.
- Two linked disacharide tetrapeptide murein units (uncrosslinked, middle of chain) → 2 N-Acetyl-D-glucosamine(anhydrous)N-Acetylmuramyl-tetrapeptide in the periplasm. Murein lytic transglycosylase (murein4p4p) (periplasm), encoded by WP_014231178.1 or WP_020333689.1 or WP_020334006.1 or WP_020334308.1 or WP_020335131.1 or WP_020335938.1.
- H2O + Two disacharide linked murein units, tripeptide crosslinked tripeptide (A2pm->A2pm) (middle of chain) → Two linked disacharide tripeptide murein units (uncrosslinked, middle of chain) in the periplasm. Murein L,D-endopeptidase (murein3px3p) (periplasm), encoded by WP_014232725.1 or WP_014234659.1 or WP_020333955.1 or WP_020334547.1 or WP_024372916.1 or WP_031779273.1.
- Two linked disacharide tripeptide murein units (uncrosslinked, middle of chain) → 2 N-Acetyl-D-glucosamine(anhydrous)N-Acetylmuramyl-tripeptide in the periplasm. Murein lytic transglycosylase (murein3p3p) (periplasm), encoded by WP_014231178.1 or WP_020333689.1 or WP_020334006.1 or WP_020334308.1 or WP_020335131.1 or WP_020335938.1.
- H2O + Two disacharide linked murein units, pentapeptide corsslinked tripeptide (A2pm->A2pm) (middle of chain) → Two linked disacharide pentapeptide and tripeptide murein units (uncrosslinked, middle of chain) in the periplasm. Murein L,D-endopeptidase (murein5px3p) (periplasm), encoded by WP_014232725.1 or WP_014234659.1 or WP_020333955.1 or WP_020334547.1 or WP_024372916.1 or WP_031779273.1.